Pyruvate metabolism in Thermus thermophilus HB8
Subsystem of EMBL GEMs Thermus thermophilus HB8, a genome-scale metabolic model of Thermus thermophilus HB8. It holds 8 reactions and 9 genes.
The model file names no subsystems; reactions are grouped by the subsystem or pathway that their identifiers have in BiGG, VMH, KEGG or MetaCyc, so a group may be only a fragment of its pathway.

- Acetaldehyde + Coenzyme A + Nicotinamide adenine dinucleotide <=> Acetyl-CoA + H+ + Nicotinamide adenine dinucleotide - reduced in the cytosol. Acetaldehyde dehydrogenase (acetylating) (EC 1.2.1.10), encoded by YP_145486.1.
- Acetate + ATP <=> Acetyl phosphate + ADP in the cytosol. Acetate kinase (EC 2.7.2.15), no gene assigned.
- Acetate + ATP + Coenzyme A => Acetyl-CoA + AMP + Diphosphate in the cytosol. Acetyl-CoA synthetase (EC 6.2.1.1), encoded by YP_144514.1 or YP_144515.1 or YP_144516.1 or YP_144551.1.
- Reduced glutathione + D-Lactaldehyde + Nicotinamide adenine dinucleotide <=> H+ + (R)-S-Lactoylglutathione + Nicotinamide adenine dinucleotide - reduced in the cytosol. D-Lactaldehyde NAD+ oxidoreductase (glutathione-formylating), encoded by YP_143666.1.
- D-Lactate + Nicotinamide adenine dinucleotide <=> H+ + Nicotinamide adenine dinucleotide - reduced + Pyruvate in the cytosol. D-lactate dehydrogenase (EC 1.1.1.28), no gene assigned.
- Coenzyme A + 2 Flavodoxin semi oxidized + Pyruvate => Acetyl-CoA + CO2 + 2 Flavodoxin reduced + H+ in the cytosol. Pyruvate synthase, no gene assigned.
- ATP [cytosol] + H2O [cytosol] + Sodium [cytosol] => ADP [cytosol] + H+ [cytosol] + Phosphate [cytosol] + Sodium [extracellular space]. Sodium transport out via ABC system (EC 3.6.3.15, 3.6.3.7), encoded by YP_144725.1 and YP_145189.1.
- H+ + Oxaloacetate => CO2 + Pyruvate in the cytosol. Oxaloacetate decarboxylase (EC 4.1.1.3), encoded by YP_145311.1.